5-phospho-alpha-D-ribose 1-diphosphate biosynthesis in Manacus vitellinus

Class: Metabolic intermediate biosynthesis. Proteins placed by automatic annotation (unreviewed entries).

Sub-pathway: 5-phospho-alpha-D-ribose 1-diphosphate from D-ribose 5-phosphate (route I)
Step 1 of 1: ribose-phosphate diphosphokinase (EC 2.7.6.1). Genes: N305_04102 (A0A093Q3Z7)
  D-ribose 5-phosphate + ATP = 5-phospho-alpha-D-ribose 1-diphosphate + AMP + H(+) [RHEA:15609]

Not placed at a step:
Other members. Genes: N305_03778 (A0A093PYP7)
